AGORA2 Brachyspira aalborgi 513A: Transport, periplasmatic
Organism: Brachyspira aalborgi 513A
228 reactions.

1. meso-2,6-Diaminoheptanedioate diffusion extracellular to periplasm (26DAP_Mtex)
   meso-2,6-Diaminoheptanedioate [extracellular space] <=> meso-2,6-Diaminoheptanedioate [periplasm]

2. M-diaminopimelic acid ABC transport, periplasmatic (DAPabcpp)
   meso-2,6-Diaminoheptanedioate [periplasm] + ATP [cytosol] + H2O [cytosol] => meso-2,6-Diaminoheptanedioate [cytosol] + ADP [cytosol] + H+ [cytosol] + phosphate [cytosol]

3. acetoacetate diffusion extracellular to periplasm (ACACtex)
   Acetoacetate [extracellular space] <=> Acetoacetate [periplasm]

4. Acetoacetate Transport via Proton Symport, periplasmatic (ACACt2pp)
   Acetoacetate [periplasm] + H+ [periplasm] <=> Acetoacetate [cytosol] + H+ [cytosol]

5. acetaldehyde diffusion extracellular to periplasm (ACALDtex)
   Acetaldehyde [extracellular space] <=> Acetaldehyde [periplasm]

6. Acetaldehyde Reversible Transport, periplasmatic (ACALDtpp)
   Acetaldehyde [periplasm] <=> Acetaldehyde [cytosol]

7. N-acetyl-D-glucosamine diffusion extracellular to periplasm (ACGAMtex)
   N-acetyl-D-glucosamine [extracellular space] <=> N-acetyl-D-glucosamine [periplasm]

8. N-Acetyl-D-glucosamine transport via PEP:Pyr PTS, periplasmatic (ACGAptspp)
   N-acetyl-D-glucosamine [periplasm] + Phosphoenolpyruvate [cytosol] => N-acetyl-D-glucosamine 6-phosphate(2-) [cytosol] + Pyruvate [cytosol]

9. acetate diffusion extracellular to periplasm (ACtex)
   Acetate [extracellular space] <=> Acetate [periplasm]

10. acetate transporter, periplasmatic (ACtrpp)
   Acetate [periplasm] <=> Acetate [cytosol]

11. Adenosylcobalamin diffusion extracellular to periplasm (ADOCBLtex)
   Adenosylcobalamin [extracellular space] <=> Adenosylcobalamin [periplasm]

12. Adenosylcobalamin transport via ABC system, periplasmatic (ADOCBLabcpp)
   Adenosylcobalamin [periplasm] + ATP [cytosol] + H2O [cytosol] => Adenosylcobalamin [cytosol] + ADP [cytosol] + H+ [cytosol] + phosphate [cytosol]

13. L-alanyl-L-aspartate diffusion extracellular to periplasm (ALAASPtex)
   L-alanyl-L-aspartate [extracellular space] <=> L-alanyl-L-aspartate [periplasm]

14. L-alanyl-L-aspartate transport via ABC system, periplasmatic (ALAASPabcpp)
   L-alanyl-L-aspartate [periplasm] + ATP [cytosol] + H2O [cytosol] => ADP [cytosol] + L-alanyl-L-aspartate [cytosol] + H+ [cytosol] + phosphate [cytosol]

15. L-alanyl-L-glutamine diffusion extracellular to periplasm (ALAGLNtex)
   L-alanyl-L-glutamine [extracellular space] <=> L-alanyl-L-glutamine [periplasm]

16. L-alanyl-L-glutamine transport via ABC system, periplasmatic (ALAGLNabcpp)
   L-alanyl-L-glutamine [periplasm] + ATP [cytosol] + H2O [cytosol] => ADP [cytosol] + L-alanyl-L-glutamine [cytosol] + H+ [cytosol] + phosphate [cytosol]

17. L-alanyl-L-glutamate diffusion extracellular to periplasm (ALAGLUtex)
   L-alanyl-L-glutamate [extracellular space] <=> L-alanyl-L-glutamate [periplasm]

18. L-alanyl-L-glutamate transport via ABC system, periplasmatic (ALAGLUabcpp)
   L-alanyl-L-glutamate [periplasm] + ATP [cytosol] + H2O [cytosol] => ADP [cytosol] + L-alanyl-L-glutamate [cytosol] + H+ [cytosol] + phosphate [cytosol]

19. L-alanylglycine diffusion extracellular to periplasm (ALAGLYtex)
   L-alanylglycine [extracellular space] <=> L-alanylglycine [periplasm]

20. L-alanylglycine transport via ABC system, periplasmatic (ALAGLYabcpp)
   L-alanylglycine [periplasm] + ATP [cytosol] + H2O [cytosol] => ADP [cytosol] + L-alanylglycine [cytosol] + H+ [cytosol] + phosphate [cytosol]

21. L-alanyl-L-histidine diffusion extracellular to periplasm (ALAHIStex)
   L-alanyl-L-histidine [extracellular space] <=> L-alanyl-L-histidine [periplasm]

22. L-alanyl-L-histidine transport via ABC system, periplasmatic (ALAHISabcpp)
   L-alanyl-L-histidine [periplasm] + ATP [cytosol] + H2O [cytosol] => ADP [cytosol] + L-alanyl-L-histidine [cytosol] + H+ [cytosol] + phosphate [cytosol]

23. L-alanyl-L-leucine diffusion extracellular to periplasm (ALALEUtex)
   L-alanyl-L-leucine [extracellular space] <=> L-alanyl-L-leucine [periplasm]

24. L-alanyl-L-leucine transport via ABC system, periplasmatic (ALALEUabcpp)
   L-alanyl-L-leucine [periplasm] + ATP [cytosol] + H2O [cytosol] => ADP [cytosol] + L-alanyl-L-leucine [cytosol] + H+ [cytosol] + phosphate [cytosol]

25. L-alanyl-L-threonine diffusion extracellular to periplasm (ALATHRtex)
   L-alanyl-L-threonine [extracellular space] <=> L-alanyl-L-threonine [periplasm]

26. L-alanyl-L-threonine transport via ABC system, periplasmatic (ALATHRabcpp)
   L-alanyl-L-threonine [periplasm] + ATP [cytosol] + H2O [cytosol] => ADP [cytosol] + L-alanyl-L-threonine [cytosol] + H+ [cytosol] + phosphate [cytosol]

27. Arbutin diffusion extracellular to periplasm (ARBTtex)
   Arbutin [extracellular space] <=> Arbutin [periplasm]

28. arbutin transport via PEP:Pyr PTS, periplasmatic (ARBTptspp)
   Arbutin [periplasm] + Phosphoenolpyruvate [cytosol] => Arbutin 6-phosphate [cytosol] + Pyruvate [cytosol]

29. L-arginine diffusion extracellular to periplasm (ARG_Ltex)
   L-arginine [extracellular space] <=> L-arginine [periplasm]

30. Y+Lat2 Utilized Transport, periplasmatic (r1667pp)
   L-arginine [periplasm] + Ornithine [cytosol] <=> L-arginine [cytosol] + Ornithine [periplasm]

31. Ornithine diffusion extracellular to periplasm (ORNtex)
   Ornithine [extracellular space] <=> Ornithine [periplasm]

32. L-asparagine diffusion extracellular to periplasm (ASN_Ltex)
   L-asparagine [extracellular space] <=> L-asparagine [periplasm]

33. L-asparagine reversible transport via proton symport, periplasmatic (ASNt2rpp)
   L-asparagine [periplasm] + H+ [periplasm] <=> L-asparagine [cytosol] + H+ [cytosol]

34. L-aspartate diffusion extracellular to periplasm (ASP_Ltex)
   L-aspartate [extracellular space] <=> L-aspartate [periplasm]

35. L-aspartate reversible transport via proton symport, periplasmatic (ASPt2rpp)
   L-aspartate [periplasm] + H+ [periplasm] <=> L-aspartate [cytosol] + H+ [cytosol]

36. (R)-3-hydroxybutyrate diffusion extracellular to periplasm (BHBtex)
   (R)-3-hydroxybutyrate [extracellular space] <=> (R)-3-hydroxybutyrate [periplasm]

37. Transport of (R)-3-hydroxybutanoate [extraorganism-cytosol](passive), periplasmatic (BHBtppp)
   (R)-3-hydroxybutyrate [periplasm] <=> (R)-3-hydroxybutyrate [cytosol]

38. butanesulfonate diffusion extracellular to periplasm (BUTSO3tex)
   butanesulfonate [extracellular space] <=> butanesulfonate [periplasm]

39. butanesulfonate transport via ABC system, periplasmatic (BUTSO3abcpp)
   ATP [cytosol] + butanesulfonate [periplasm] + H2O [cytosol] => ADP [cytosol] + butanesulfonate [cytosol] + H+ [cytosol] + phosphate [cytosol]

40. butyrate diffusion extracellular to periplasm (BUTtex)
   Butyrate [extracellular space] <=> Butyrate [periplasm]

41. Butyrate Transport via Proton Symport, Reversible, periplasmatic (BUTt2rpp)
   Butyrate [periplasm] + H+ [periplasm] <=> Butyrate [cytosol] + H+ [cytosol]

42. calcium(2+) diffusion extracellular to periplasm (CA2tex), EC 3.6.3.8
   calcium(2+) [extracellular space] <=> calcium(2+) [periplasm]

43. Calcium transport via proton antiport, irreversible, periplasmatic (CAt4ipp)
   calcium(2+) [periplasm] + H+ [cytosol] => calcium(2+) [cytosol] + H+ [periplasm]

44. Cob(I)alamin diffusion extracellular to periplasm (CBL1tex)
   Cob(I)alamin [extracellular space] <=> Cob(I)alamin [periplasm]

45. Cob(1)alamin transport via ABC system, periplasmatic (CBL1abcpp), EC 3.6.3.33
   ATP [cytosol] + Cob(I)alamin [periplasm] + H2O [cytosol] => ADP [cytosol] + Cob(I)alamin [cytosol] + H+ [cytosol] + phosphate [cytosol]

46. Cob(II)alamin diffusion extracellular to periplasm (CBL2tex)
   Cob(II)alamin [extracellular space] <=> Cob(II)alamin [periplasm]

47. Cob(II)alamin transport via ABC system, periplasmatic (CBL2abcpp)
   ATP [cytosol] + Cob(II)alamin [periplasm] + H2O [cytosol] => ADP [cytosol] + Cob(II)alamin [cytosol] + H+ [cytosol] + phosphate [cytosol]

48. cadmium transport out via ABC system, periplasmatic (CD2abc1pp)
   ATP [cytosol] + Cadmium [cytosol] + H2O [cytosol] => ADP [cytosol] + Cadmium [periplasm] + H+ [cytosol] + phosphate [cytosol]

49. Cadmium diffusion extracellular to periplasm (CD2tex)
   Cadmium [extracellular space] <=> Cadmium [periplasm]

50. cellobiose diffusion extracellular to periplasm (CELLBtex)
   cellobiose [extracellular space] <=> cellobiose [periplasm]

51. cellobiose transport via PEPPyr PTS, periplasmatic (CELBptspp)
   cellobiose [periplasm] + Phosphoenolpyruvate [cytosol] => 6-Phospho-beta-D-glucosyl-(1,4)-D-glucose [cytosol] + Pyruvate [cytosol]

52. L-cysteinylglycine diffusion extracellular to periplasm (CGLYtex)
   L-cysteinylglycine [extracellular space] <=> L-cysteinylglycine [periplasm]

53. L-cysteinylglycine transport via ABC system, periplasmatic (CGLYabcpp)
   ATP [cytosol] + L-cysteinylglycine [periplasm] + H2O [cytosol] => ADP [cytosol] + L-cysteinylglycine [cytosol] + H+ [cytosol] + phosphate [cytosol]

54. Chloride diffusion extracellular to periplasm (CLtex)
   Chloride [extracellular space] <=> Chloride [periplasm]

55. Major Facilitator(MFS) TCDB:2.A.1.14.6, periplasmatic (r2137pp)
   Chloride [periplasm] <=> Chloride [cytosol]

56. carbon dioxide diffusion extracellular to periplasm (CO2tex)
   CO2 [extracellular space] <=> CO2 [periplasm]

57. CO2 Transporter via Diffusion, periplasmatic (CO2tpp)
   CO2 [periplasm] <=> CO2 [cytosol]

58. Co2+ diffusion extracellular to periplasm (COBALT2tex)
   Co2+ [extracellular space] <=> Co2+ [periplasm]

59. cobalt transport in/out via permease (no H+), periplasmatic (COBALTt5pp)
   Co2+ [cytosol] <=> Co2+ [periplasm]

60. chromate transport out via proton antiport, periplasmatic (CRO4t3pp)
   chromate [cytosol] + H+ [periplasm] <=> chromate [periplasm] + H+ [cytosol]

61. chromate diffusion extracellular to periplasm (CRO4tex)
   chromate [extracellular space] <=> chromate [periplasm]

62. Cu2+ diffusion extracellular to periplasm (CU2tex)
   Cu2+ [extracellular space] <=> Cu2+ [periplasm]

63. Copper transport via ABC system, periplasmatic (Cuabcpp)
   ATP [cytosol] + Cu2+ [periplasm] + H2O [cytosol] => ADP [cytosol] + Cu2+ [cytosol] + H+ [cytosol] + phosphate [cytosol]

64. Copper export via ATPase, periplasmatic (Cut1pp)
   ATP [cytosol] + Cu2+ [cytosol] + H2O [cytosol] => ADP [cytosol] + Cu2+ [periplasm] + H+ [cytosol] + phosphate [cytosol]

65. laurate diffusion extracellular to periplasm (DDCAtex)
   laurate [extracellular space] <=> laurate [periplasm]

66. Fatty acid (dodecanoate) transport via facilitated irreversible diffusion, periplasmatic (DDCAtpp)
   laurate [periplasm] <=> laurate [cytosol]

67. 2-deoxy-D-ribose diffusion extracellular to periplasm (DRIBtex)
   2-deoxy-D-ribose [extracellular space] <=> 2-deoxy-D-ribose [periplasm]

68. Deoxyribose transport via ABC system, periplasmatic (DRIBabcpp)
   ATP [cytosol] + 2-deoxy-D-ribose [periplasm] + H2O [cytosol] => ADP [cytosol] + 2-deoxy-D-ribose [cytosol] + H+ [cytosol] + phosphate [cytosol]

69. ethanesulfonate diffusion extracellular to periplasm (ETHSO3tex)
   ethanesulfonate [extracellular space] <=> ethanesulfonate [periplasm]

70. ethanesulfonate transport via ABC system, periplasmatic (ETHSO3abcpp)
   ATP [cytosol] + ethanesulfonate [periplasm] + H2O [cytosol] => ADP [cytosol] + ethanesulfonate [cytosol] + H+ [cytosol] + phosphate [cytosol]

71. ethanol diffusion extracellular to periplasm (ETOHtex)
   Ethanol [extracellular space] <=> Ethanol [periplasm]

72. ethanol reversible transport via proton symport, periplasmatic (ETOHt2rpp)
   Ethanol [periplasm] + H+ [periplasm] <=> Ethanol [cytosol] + H+ [cytosol]

73. Fe2+ diffusion extracellular to periplasm (FE2tex)
   Fe2+ [extracellular space] <=> Fe2+ [periplasm]

74. iron (II) transport via ABC system, periplasmatic (FE2abcpp)
   ATP [cytosol] + Fe2+ [periplasm] + H2O [cytosol] => ADP [cytosol] + Fe2+ [cytosol] + H+ [cytosol] + phosphate [cytosol]

75. Fe3+ diffusion extracellular to periplasm (FE3tex)
   Fe3+ [extracellular space] <=> Fe3+ [periplasm]

76. iron (III) transport via ABC system, periplasmatic (FE3abcpp), EC 3.6.3.30
   ATP [cytosol] + Fe3+ [periplasm] + H2O [cytosol] => ADP [cytosol] + Fe3+ [cytosol] + H+ [cytosol] + phosphate [cytosol]

77. Folate diffusion extracellular to periplasm (FOLtex)
   Folate [extracellular space] <=> Folate [periplasm]

78. FOLt, periplasmatic (FOLtpp)
   Folate [periplasm] + H+ [periplasm] <=> Folate [cytosol] + H+ [cytosol]

79. D-Fructose diffusion extracellular to periplasm (FRUtex)
   D-Fructose [extracellular space] <=> D-Fructose [periplasm]

80. D-fructose transport via PEP:Pyr PTS, periplasmatic (FRUptspp)
   D-Fructose [periplasm] + Phosphoenolpyruvate [cytosol] => D-Fructose 1-phosphate [cytosol] + Pyruvate [cytosol]

81. Fumarate diffusion extracellular to periplasm (FUMtex)
   Fumarate [extracellular space] <=> Fumarate [periplasm]

82. fumarate reversible transport via symport, periplasmatic (FUMt2rpp)
   Fumarate [periplasm] + H+ [periplasm] <=> Fumarate [cytosol] + H+ [cytosol]

83. galactitol diffusion extracellular to periplasm (GALTtex)
   galactitol [extracellular space] <=> galactitol [periplasm]

84. Galactitol transport via PEP:Pyr PTS, periplasmatic (GALTptspp)
   galactitol [periplasm] + Phosphoenolpyruvate [cytosol] => Galactitol 1-phosphate [cytosol] + Pyruvate [cytosol]

85. D-Galactose diffusion extracellular to periplasm (GALtex)
   D-Galactose [extracellular space] <=> D-Galactose [periplasm]

86. D-galactose transport via ABC system, periplasmatic (GALabcpp), EC 3.6.3.17
   ATP [cytosol] + D-Galactose [periplasm] + H2O [cytosol] => ADP [cytosol] + D-Galactose [cytosol] + H+ [cytosol] + phosphate [cytosol]

87. D-Glucosamine diffusion extracellular to periplasm (GAMtex)
   D-Glucosamine [extracellular space] <=> D-Glucosamine [periplasm]

88. D-glucosamine transport via PEP:Pyr PTS, periplasmatic (GAMptspp)
   D-Glucosamine [periplasm] + Phosphoenolpyruvate [cytosol] => D-Glucosamine 6-phosphate [cytosol] + Pyruvate [cytosol]

89. D-glucose diffusion extracellular to periplasm (GLC_Dtex)
   D-glucose [extracellular space] <=> D-glucose [periplasm]

90. D-glucose transport via ABC system, periplasmatic (GLCabcpp), EC 3.6.3.17
   ATP [cytosol] + D-glucose [periplasm] + H2O [cytosol] => ADP [cytosol] + D-glucose [cytosol] + H+ [cytosol] + phosphate [cytosol]

91. D-glucose transport via PEP:Pyr PTS, periplasmatic (GLCptspp)
   D-glucose [periplasm] + Phosphoenolpyruvate [cytosol] => D-Glucose 6-phosphate [cytosol] + Pyruvate [cytosol]

92. L-glutamate diffusion extracellular to periplasm (GLU_Ltex)
   L-glutamate [extracellular space] <=> L-glutamate [periplasm]

93. L-glutamate transport via proton symport, reversible, periplasmatic (GLUt2rpp)
   L-glutamate [periplasm] + H+ [periplasm] <=> L-glutamate [cytosol] + H+ [cytosol]

94. Major Facilitator (Mfs) Tcdb:2.A.18.6.3, periplasmatic (r1144pp)
   L-glutamate [periplasm] + Sodium [periplasm] => L-glutamate [cytosol] + Sodium [cytosol]

95. Glycyl-L-asparagine diffusion extracellular to periplasm (GLYASNtex)
   Glycyl-L-asparagine [extracellular space] <=> Glycyl-L-asparagine [periplasm]

96. Glycyl-L-asparagine transport via ABC system, periplasmatic (GLYASNabcpp)
   ATP [cytosol] + Glycyl-L-asparagine [periplasm] + H2O [cytosol] => ADP [cytosol] + Glycyl-L-asparagine [cytosol] + H+ [cytosol] + phosphate [cytosol]

97. Glycyl-L-aspartate diffusion extracellular to periplasm (GLYASPtex)
   Glycyl-L-aspartate [extracellular space] <=> Glycyl-L-aspartate [periplasm]

98. Glycyl-L-aspartate transport via ABC system, periplasmatic (GLYASPabcpp)
   ATP [cytosol] + Glycyl-L-aspartate [periplasm] + H2O [cytosol] => ADP [cytosol] + Glycyl-L-aspartate [cytosol] + H+ [cytosol] + phosphate [cytosol]

99. glycine betaine diffusion extracellular to periplasm (GLYBtex)
   glycine betaine [extracellular space] <=> glycine betaine [periplasm]

100. Glycine betaine transport via ABC system, periplasmatic (GLYBabcpp)
   ATP [cytosol] + glycine betaine [periplasm] + H2O [cytosol] => ADP [cytosol] + glycine betaine [cytosol] + H+ [cytosol] + phosphate [cytosol]

101. Gly-Cys diffusion extracellular to periplasm (GLYCYStex)
   Gly-Cys [extracellular space] <=> Gly-Cys [periplasm]

102. Gly-Cys ABC transporter, periplasmatic (GLYCYSabcpp)
   ATP [cytosol] + Gly-Cys [periplasm] + H2O [cytosol] => ADP [cytosol] + Gly-Cys [cytosol] + H+ [cytosol] + phosphate [cytosol]

103. Glycerol diffusion extracellular to periplasm (GLYCtex)
   Glycerol [extracellular space] <=> Glycerol [periplasm]

104. Glycerol Transport via Channel, periplasmatic (GLYCtpp)
   Glycerol [cytosol] <=> Glycerol [periplasm]

105. Glycyl-L-glutamine diffusion extracellular to periplasm (GLYGLNtex)
   Glycyl-L-glutamine [extracellular space] <=> Glycyl-L-glutamine [periplasm]

106. Glycyl-L-glutamine transport via ABC system, periplasmatic (GLYGLNabcpp)
   ATP [cytosol] + Glycyl-L-glutamine [periplasm] + H2O [cytosol] => ADP [cytosol] + Glycyl-L-glutamine [cytosol] + H+ [cytosol] + phosphate [cytosol]

107. Glycyl-L-glutamate diffusion extracellular to periplasm (GLYGLUtex)
   Glycyl-L-glutamate [extracellular space] <=> Glycyl-L-glutamate [periplasm]

108. Glycyl-L-glutamate transport via ABC system, periplasmatic (GLYGLUabcpp)
   ATP [cytosol] + Glycyl-L-glutamate [periplasm] + H2O [cytosol] => ADP [cytosol] + Glycyl-L-glutamate [cytosol] + H+ [cytosol] + phosphate [cytosol]

109. Glycylleucine diffusion extracellular to periplasm (GLYLEUtex)
   Glycylleucine [extracellular space] <=> Glycylleucine [periplasm]

110. Transport of Glycylleucine by the Apical Pept1 Amino Acid Transporters, periplasmatic (GLYLEUPEPT1tcpp)
   Glycylleucine [periplasm] + H+ [periplasm] => Glycylleucine [cytosol] + H+ [cytosol]

111. Glycyl-L-methionine diffusion extracellular to periplasm (GLYMETtex)
   Glycyl-L-methionine [extracellular space] <=> Glycyl-L-methionine [periplasm]

112. Glycyl-L-methionine transport via ABC system, periplasmatic (GLYMETabcpp)
   ATP [cytosol] + Glycyl-L-methionine [periplasm] + H2O [cytosol] => ADP [cytosol] + Glycyl-L-methionine [cytosol] + H+ [cytosol] + phosphate [cytosol]

113. Glycylphenylalanine diffusion extracellular to periplasm (GLYPHEtex)
   Glycylphenylalanine [extracellular space] <=> Glycylphenylalanine [periplasm]

114. Glycyl-L-phenylalanine transport via ABC system, periplasmatic (GLYPHEabcpp)
   ATP [cytosol] + Glycylphenylalanine [periplasm] + H2O [cytosol] => ADP [cytosol] + Glycylphenylalanine [cytosol] + H+ [cytosol] + phosphate [cytosol]

115. Glycylproline diffusion extracellular to periplasm (GLYPROtex)
   Glycylproline [extracellular space] <=> Glycylproline [periplasm]

116. Glycyl-L-proline transport via ABC system, periplasmatic (GLYPROabcpp)
   ATP [cytosol] + Glycylproline [periplasm] + H2O [cytosol] => ADP [cytosol] + Glycylproline [cytosol] + H+ [cytosol] + phosphate [cytosol]

117. Glycyl-L-tyrosine diffusion extracellular to periplasm (GLYTYRtex)
   Glycyl-L-tyrosine [extracellular space] <=> Glycyl-L-tyrosine [periplasm]

118. Glycyl-L-tyrosine transport via ABC system, periplasmatic (GLYTYRabcpp)
   ATP [cytosol] + Glycyl-L-tyrosine [periplasm] + H2O [cytosol] => ADP [cytosol] + Glycyl-L-tyrosine [cytosol] + H+ [cytosol] + phosphate [cytosol]

119. Glycine diffusion extracellular to periplasm (GLYtex)
   Glycine [extracellular space] <=> Glycine [periplasm]

120. glycine reversible transport via sodium symport, periplasmatic (GLYt4rpp)
   Glycine [periplasm] + Sodium [periplasm] <=> Glycine [cytosol] + Sodium [cytosol]

121. Water diffusion extracellular to periplasm (H2Otex)
   H2O [extracellular space] <=> H2O [periplasm]

122. H2O Transport via Diffusion, periplasmatic (H2Otpp)
   H2O [periplasm] <=> H2O [cytosol]

123. hexanesulfonate diffusion extracellular to periplasm (HEXStex)
   hexanesulfonate [extracellular space] <=> hexanesulfonate [periplasm]

124. hexanesulfonate transport via ABC system, periplasmatic (HEXSabcpp)
   ATP [cytosol] + H2O [cytosol] + hexanesulfonate [periplasm] => ADP [cytosol] + H+ [cytosol] + hexanesulfonate [cytosol] + phosphate [cytosol]

125. Mercury (Hg+2) ABC transporter, periplasmatic (HG2abcpp)
   ATP [cytosol] + H2O [cytosol] + Hg2+ [cytosol] => ADP [cytosol] + H+ [cytosol] + Hg2+ [periplasm] + phosphate [cytosol]

126. Hg2+ diffusion extracellular to periplasm (HG2tex)
   Hg2+ [extracellular space] <=> Hg2+ [periplasm]

127. Hypoxanthine diffusion extracellular to periplasm (HXANtex)
   Hypoxanthine [extracellular space] <=> Hypoxanthine [periplasm]

128. Hypoxanthine Transport, periplasmatic (HYXNtpp)
   Hypoxanthine [periplasm] <=> Hypoxanthine [cytosol]

129. proton diffusion extracellular to periplasm (Htex)
   H+ [extracellular space] <=> H+ [periplasm]

130. L-isoleucine diffusion extracellular to periplasm (ILE_Ltex)
   L-isoleucine [extracellular space] <=> L-isoleucine [periplasm]

131. L-isoleucine reversible transport via proton symport, periplasmatic (ILEt2rpp)
   H+ [periplasm] + L-isoleucine [periplasm] <=> H+ [cytosol] + L-isoleucine [cytosol]

132. Isethionic acid diffusion extracellular to periplasm (ISETACtex)
   Isethionic acid [extracellular space] <=> Isethionic acid [periplasm]

133. isethionate transport via ABC system, periplasmatic (ISETACabcpp)
   ATP [cytosol] + H2O [cytosol] + Isethionic acid [periplasm] => ADP [cytosol] + H+ [cytosol] + Isethionic acid [cytosol] + phosphate [cytosol]

134. potassium diffusion extracellular to periplasm (Ktex)
   potassium [extracellular space] <=> potassium [periplasm]

135. potassium transport via uniport reversible (facilitated diffusion), periplasmatic (Kt1rpp)
   potassium [periplasm] <=> potassium [cytosol]

136. potassium proton antiporter irreversible, periplasmatic (Kt3pp)
   H+ [periplasm] + potassium [cytosol] => H+ [cytosol] + potassium [periplasm]

137. Lactose diffusion extracellular to periplasm (LCTStex)
   Lactose [extracellular space] <=> Lactose [periplasm]

138. lactose transport via ABC system (import), periplasmatic (LCTSabcpp)
   ATP [cytosol] + H2O [cytosol] + Lactose [periplasm] => ADP [cytosol] + H+ [cytosol] + Lactose [cytosol] + phosphate [cytosol]

139. L-cysteate(1-) diffusion extracellular to periplasm (LCYSTtex)
   L-cysteate(1-) [extracellular space] <=> L-cysteate(1-) [periplasm]

140. L-cysteate transport via ABC system, periplasmatic (LCYSTabcpp)
   L-cysteate(1-) [periplasm] + ATP [cytosol] + H2O [cytosol] => L-cysteate(1-) [cytosol] + ADP [cytosol] + H+ [cytosol] + phosphate [cytosol]

141. L-leucine diffusion extracellular to periplasm (LEU_Ltex)
   L-leucine [extracellular space] <=> L-leucine [periplasm]

142. L-leucine reversible transport via proton symport, periplasmatic (LEUt2rpp)
   H+ [periplasm] + L-leucine [periplasm] <=> H+ [cytosol] + L-leucine [cytosol]

143. Maltose diffusion extracellular to periplasm (MALTtex)
   Maltose [extracellular space] <=> Maltose [periplasm]

144. maltose transport via ABC system, periplasmatic (MALTabcpp), EC 3.6.3.19
   ATP [cytosol] + H2O [cytosol] + Maltose [periplasm] => ADP [cytosol] + H+ [cytosol] + Maltose [cytosol] + phosphate [cytosol]

145. maltose transport via PEP:Pyr PTS, periplasmatic (MALTptspp)
   Maltose [periplasm] + Phosphoenolpyruvate [cytosol] => Maltose 6-phosphate [cytosol] + Pyruvate [cytosol]

146. D-Mannose diffusion extracellular to periplasm (MANtex)
   D-Mannose [extracellular space] <=> D-Mannose [periplasm]

147. mannose transport via ABC transporter, periplasmatic (MANabcpp)
   ATP [cytosol] + H2O [cytosol] + D-Mannose [periplasm] => ADP [cytosol] + H+ [cytosol] + D-Mannose [cytosol] + phosphate [cytosol]

148. D-mannose transport via PEP:Pyr PTS, periplasmatic (MANptspp)
   D-Mannose [periplasm] + Phosphoenolpyruvate [cytosol] => D-Mannose 6-phosphate [cytosol] + Pyruvate [cytosol]

149. L-methionyl-L-alanine diffusion extracellular to periplasm (METALAtex)
   L-methionyl-L-alanine [extracellular space] <=> L-methionyl-L-alanine [periplasm]

150. L-methionyl-L-alanine transport via ABC system, periplasmatic (METALAabcpp)
   ATP [cytosol] + H2O [cytosol] + L-methionyl-L-alanine [periplasm] => ADP [cytosol] + H+ [cytosol] + L-methionyl-L-alanine [cytosol] + phosphate [cytosol]

151. L-methionine-R-sulfoxide diffusion extracellular to periplasm (METSOX_R_Ltex)
   L-methionine-R-sulfoxide [extracellular space] <=> L-methionine-R-sulfoxide [periplasm]

152. L-methionine R-oxide transport via ABC system, periplasmatic (METSOX2abcpp)
   ATP [cytosol] + H2O [cytosol] + L-methionine-R-sulfoxide [periplasm] => ADP [cytosol] + H+ [cytosol] + L-methionine-R-sulfoxide [cytosol] + phosphate [cytosol]

153. L-Methionine Sulfoxide diffusion extracellular to periplasm (METSOX_S_Ltex)
   L-Methionine Sulfoxide [extracellular space] <=> L-Methionine Sulfoxide [periplasm]

154. L-methionine S-oxide transport via ABC system, periplasmatic (METSOX1abcpp)
   ATP [cytosol] + H2O [cytosol] + L-Methionine Sulfoxide [periplasm] => ADP [cytosol] + H+ [cytosol] + L-Methionine Sulfoxide [cytosol] + phosphate [cytosol]

155. D-Methionine diffusion extracellular to periplasm (MET_Dtex)
   D-Methionine [extracellular space] <=> D-Methionine [periplasm]

156. D-methionine transport via ABC system, periplasmatic (METDabcpp)
   ATP [cytosol] + H2O [cytosol] + D-Methionine [periplasm] => ADP [cytosol] + H+ [cytosol] + D-Methionine [cytosol] + phosphate [cytosol]

157. L-methionine diffusion extracellular to periplasm (MET_Ltex)
   L-methionine [extracellular space] <=> L-methionine [periplasm]

158. L-methionine transport via ABC system, periplasmatic (METabcpp)
   ATP [cytosol] + H2O [cytosol] + L-methionine [periplasm] => ADP [cytosol] + H+ [cytosol] + L-methionine [cytosol] + phosphate [cytosol]

159. magnesium diffusion extracellular to periplasm (MG2tex)
   magnesium [extracellular space] <=> magnesium [periplasm]

160. magnesium transport via ABC system, periplasmatic (MG2abcpp)
   ATP [cytosol] + H2O [cytosol] + magnesium [periplasm] => ADP [cytosol] + H+ [cytosol] + magnesium [cytosol] + phosphate [cytosol]

161. Mn2+ diffusion extracellular to periplasm (MN2tex)
   Mn2+ [extracellular space] <=> Mn2+ [periplasm]

162. manganese transport in via proton symport, periplasmatic (MNt2pp)
   H+ [periplasm] + Mn2+ [periplasm] => H+ [cytosol] + Mn2+ [cytosol]

163. D-Mannitol diffusion extracellular to periplasm (MNLtex)
   D-Mannitol [extracellular space] <=> D-Mannitol [periplasm]

164. mannitol transport via PEP:Pyr PTS, periplasmatic (MNLptspp)
   D-Mannitol [periplasm] + Phosphoenolpyruvate [cytosol] => D-Mannitol 1-phosphate [cytosol] + Pyruvate [cytosol]

165. 3-(n-Morpholino)Propanesulfonic Acid diffusion extracellular to periplasm (MOPStex)
   3-(n-Morpholino)Propanesulfonic Acid [extracellular space] <=> 3-(n-Morpholino)Propanesulfonic Acid [periplasm]

166. MOPS transport via ABC system, periplasmatic (MOPSabcpp)
   ATP [cytosol] + H2O [cytosol] + 3-(n-Morpholino)Propanesulfonic Acid [periplasm] => ADP [cytosol] + H+ [cytosol] + 3-(n-Morpholino)Propanesulfonic Acid [cytosol] + phosphate [cytosol]

167. Menaquinone 7 diffusion extracellular to periplasm (MQN7tex)
   Menaquinone 7 [extracellular space] <=> Menaquinone 7 [periplasm]

168. Menaquinone secretion (menaquinone 7), periplasmatic (MK7tepp)
   Menaquinone 7 [periplasm] => Menaquinone 7 [cytosol]

169. methanesulfonate diffusion extracellular to periplasm (MSO3tex)
   methanesulfonate [extracellular space] <=> methanesulfonate [periplasm]

170. methanesulfonate transport via ABC system (periplasm), periplasmatic (MSO3abcpp)
   ATP [cytosol] + H2O [cytosol] + methanesulfonate [periplasm] => ADP [cytosol] + H+ [cytosol] + methanesulfonate [cytosol] + phosphate [cytosol]

171. Sodium diffusion extracellular to periplasm (NA1tex)
   Sodium [extracellular space] <=> Sodium [periplasm]

172. Nicotinic acid transport by proton symport reversible, periplasmatic (NACt2rpp)
   H+ [cytosol] + Nicotinate [cytosol] <=> H+ [periplasm] + Nicotinate [periplasm]

173. Nicotinate diffusion extracellular to periplasm (NACtex)
   Nicotinate [extracellular space] <=> Nicotinate [periplasm]

174. Sodium Proton Antiporter (H:Na Is 1:1), periplasmatic (NAt3_1pp)
   H+ [periplasm] + Sodium [cytosol] <=> H+ [cytosol] + Sodium [periplasm]

175. Transport of Ammonium ion, periplasmatic (NH4tbpp)
   Ammonium [periplasm] <=> Ammonium [cytosol]

176. Ammonium diffusion extracellular to periplasm (NH4tex)
   Ammonium [extracellular space] <=> Ammonium [periplasm]

177. O2 transport in via diffusion, periplasmatic (O2t5ipp)
   O2 [periplasm] => O2 [cytosol]

178. O2 diffusion extracellular to periplasm (O2tex)
   O2 [extracellular space] <=> O2 [periplasm]

179. octadecanoate (n-C18:0) diffusion extracellular to periplasm (OCDCAtex)
   octadecanoate (n-C18:0) [extracellular space] <=> octadecanoate (n-C18:0) [periplasm]

180. Octadecanoate transport via proton symport, periplasmatic (OCDCAt2pp)
   H+ [periplasm] + octadecanoate (n-C18:0) [periplasm] => H+ [cytosol] + octadecanoate (n-C18:0) [cytosol]

181. Lead diffusion extracellular to periplasm (PBtex)
   Lead [extracellular space] <=> Lead [periplasm]

182. Lead (Pb+2) ABC transporter, periplasmatic (PBtpp)
   ATP [cytosol] + H2O [cytosol] + Lead [cytosol] => ADP [cytosol] + H+ [cytosol] + Lead [periplasm] + phosphate [cytosol]

183. Protoheme diffusion extracellular to periplasm (PHEMEtex)
   Protoheme [extracellular space] <=> Protoheme [periplasm]

184. Heme transport via ABC system, periplasmatic (HEMEtipp)
   ATP [cytosol] + H2O [cytosol] + Protoheme [periplasm] => ADP [cytosol] + H+ [cytosol] + Protoheme [cytosol] + phosphate [cytosol]

185. L-phenylalanine diffusion extracellular to periplasm (PHE_Ltex)
   L-phenylalanine [extracellular space] <=> L-phenylalanine [periplasm]

186. L-phenylalanine reversible transport via proton symport, periplasmatic (PHEt2rpp)
   H+ [periplasm] + L-phenylalanine [periplasm] <=> H+ [cytosol] + L-phenylalanine [cytosol]

187. phosphate transport via ABC system, periplasmatic (PIabcpp)
   ATP [cytosol] + H2O [cytosol] + phosphate [periplasm] => ADP [cytosol] + H+ [cytosol] + 2 phosphate [cytosol]

188. PIt7ir, periplasmatic (PIt7irpp)
   3 Sodium [periplasm] + phosphate [periplasm] => 3 Sodium [cytosol] + phosphate [cytosol]

189. hydrogenphosphate diffusion extracellular to periplasm (PItex)
   phosphate [extracellular space] <=> phosphate [periplasm]

190. (R)-Pantothenate diffusion extracellular to periplasm (PNTO_Rtex)
   (R)-Pantothenate [extracellular space] <=> (R)-Pantothenate [periplasm]

191. Pantothenate transport via ECF transporter, periplasmatic (PNTOabcpp)
   ATP [cytosol] + H2O [cytosol] + (R)-Pantothenate [periplasm] => ADP [cytosol] + H+ [cytosol] + phosphate [cytosol] + (R)-Pantothenate [cytosol]

192. L-proline diffusion extracellular to periplasm (PRO_Ltex)
   L-proline [extracellular space] <=> L-proline [periplasm]

193. L-proline transport via ABC system, periplasmatic (PROabcpp)
   ATP [cytosol] + H2O [cytosol] + L-proline [periplasm] => ADP [cytosol] + H+ [cytosol] + phosphate [cytosol] + L-proline [cytosol]

194. Putrescine diffusion extracellular to periplasm (PTRCtex)
   Putrescine [extracellular space] <=> Putrescine [periplasm]

195. Putrescine-ABC transport, periplasmatic (PTRCabcpp), EC 3.6.3.31
   ATP [cytosol] + H2O [cytosol] + Putrescine [periplasm] => ADP [cytosol] + H+ [cytosol] + phosphate [cytosol] + Putrescine [cytosol]

196. D-ribose diffusion extracellular to periplasm (RIB_Dtex)
   D-ribose [extracellular space] <=> D-ribose [periplasm]

197. D-ribose transport via ABC system, periplasmatic (RIBabcpp), EC 3.6.3.17
   ATP [cytosol] + H2O [cytosol] + D-ribose [periplasm] => ADP [cytosol] + H+ [cytosol] + phosphate [cytosol] + D-ribose [cytosol]

198. D-ribose transport out via ABC system, periplasmatic (RIBABCtepp)
   ATP [cytosol] + H2O [cytosol] + D-ribose [cytosol] => ADP [cytosol] + H+ [cytosol] + phosphate [cytosol] + D-ribose [periplasm]

199. Salicin diffusion extracellular to periplasm (SALCNtex)
   Salicin [extracellular space] <=> Salicin [periplasm]

200. salicin transport via PEP:Pyr PTS, periplasmatic (SALCptspp)
   Phosphoenolpyruvate [cytosol] + Salicin [periplasm] => Pyruvate [cytosol] + Salicin 6-phosphate [cytosol]

201. D-glucitol diffusion extracellular to periplasm (SBT_Dtex)
   D-glucitol [extracellular space] <=> D-glucitol [periplasm]

202. D sorbitol transport via PEPPyr PTS, periplasmatic (SBTptspp)
   Phosphoenolpyruvate [cytosol] + D-glucitol [periplasm] => Pyruvate [cytosol] + D-Sorbitol 6-phosphate [cytosol]

203. Siroheme diffusion extracellular to periplasm (SHEMEtex)
   Siroheme [extracellular space] <=> Siroheme [periplasm]

204. Siroheme transport via ABC system, periplasmatic (SHEMEabcpp)
   ATP [cytosol] + H2O [cytosol] + Siroheme [periplasm] => ADP [cytosol] + H+ [cytosol] + phosphate [cytosol] + Siroheme [cytosol]

205. sulfate diffusion extracellular to periplasm (SO4tex)
   sulfate [extracellular space] <=> sulfate [periplasm]

206. sulfate transport in via proton symport, periplasmatic (SO4t2pp)
   H+ [periplasm] + sulfate [periplasm] <=> H+ [cytosol] + sulfate [cytosol]

207. Spermidine diffusion extracellular to periplasm (SPMDtex)
   Spermidine [extracellular space] <=> Spermidine [periplasm]

208. spermidine transport via ABC system, periplasmatic (SPMDabcpp), EC 3.6.3.31
   ATP [cytosol] + H2O [cytosol] + Spermidine [periplasm] => ADP [cytosol] + H+ [cytosol] + phosphate [cytosol] + Spermidine [cytosol]

209. Succinate diffusion extracellular to periplasm (SUCCtex)
   Succinate [extracellular space] <=> Succinate [periplasm]

210. succinate transport via proton symport, periplasmatic (SUCCt2rpp)
   H+ [periplasm] + Succinate [periplasm] <=> H+ [cytosol] + Succinate [cytosol]

211. Sucrose diffusion extracellular to periplasm (SUCRtex)
   Sucrose [extracellular space] <=> Sucrose [periplasm]

212. sucrose transport via PEP:Pyr PTS, periplasmatic (SUCptspp)
   Phosphoenolpyruvate [cytosol] + Sucrose [periplasm] => Pyruvate [cytosol] + Sucrose 6-phosphate [cytosol]

213. sulfoacetate diffusion extracellular to periplasm (SULFACtex)
   sulfoacetate [extracellular space] <=> sulfoacetate [periplasm]

214. sulfoacetate transport via ABC system, periplasmatic (SULFACabcpp)
   ATP [cytosol] + H2O [cytosol] + sulfoacetate [periplasm] => ADP [cytosol] + H+ [cytosol] + phosphate [cytosol] + sulfoacetate [cytosol]

215. Taurine diffusion extracellular to periplasm (TAURtex)
   Taurine [extracellular space] <=> Taurine [periplasm]

216. taurine transport via ABC system, periplasmatic (TAURabcpp), EC 3.6.3.36
   ATP [cytosol] + H2O [cytosol] + Taurine [periplasm] => ADP [cytosol] + H+ [cytosol] + phosphate [cytosol] + Taurine [cytosol]

217. Thiamin diffusion extracellular to periplasm (THMtex)
   Thiamin [extracellular space] <=> Thiamin [periplasm]

218. thiamine transport via ABC system, periplasmatic (THMabcpp)
   ATP [cytosol] + H2O [cytosol] + Thiamin [periplasm] => ADP [cytosol] + H+ [cytosol] + phosphate [cytosol] + Thiamin [cytosol]

219. Trehalose diffusion extracellular to periplasm (TREtex)
   Trehalose [extracellular space] <=> Trehalose [periplasm]

220. trehalose transport via PEP:Pyr PTS, periplasmatic (TREptspp), EC 2.7.1.69
   Phosphoenolpyruvate [cytosol] + Trehalose [periplasm] => Pyruvate [cytosol] + alpha,alpha-Trehalose 6-phosphate [cytosol]

221. tetradecanoate (n-C14:0) diffusion extracellular to periplasm (TTDCAtex)
   tetradecanoate (n-C14:0) [extracellular space] <=> tetradecanoate (n-C14:0) [periplasm]

222. Tetradecanoate transport via proton symport, periplasmatic (TTDCAt2pp)
   H+ [periplasm] + tetradecanoate (n-C14:0) [periplasm] => H+ [cytosol] + tetradecanoate (n-C14:0) [cytosol]

223. L-tyrosine diffusion extracellular to periplasm (TYR_Ltex)
   L-tyrosine [extracellular space] <=> L-tyrosine [periplasm]

224. L-tyrosine reversible transport via proton symport, periplasmatic (TYRt2rpp)
   H+ [periplasm] + L-tyrosine [periplasm] <=> H+ [cytosol] + L-tyrosine [cytosol]

225. L-valine diffusion extracellular to periplasm (VAL_Ltex)
   L-valine [extracellular space] <=> L-valine [periplasm]

226. L-valine reversible transport via proton symport, periplasmatic (VALt2rpp)
   H+ [periplasm] + L-valine [periplasm] <=> H+ [cytosol] + L-valine [cytosol]

227. Zinc diffusion extracellular to periplasm (ZN2tex)
   Zinc [extracellular space] <=> Zinc [periplasm]

228. zinc transport via ABC system, periplasmatic (ZNabcpp), EC 3.6.3.5
   ATP [cytosol] + H2O [cytosol] + Zinc [periplasm] => ADP [cytosol] + H+ [cytosol] + phosphate [cytosol] + Zinc [cytosol]